Motor proteins - Lineus longissimus (bootlace worm)
KEGG pathway llon04814
Organism: Lineus longissimus (bootlace worm) (Eukaryotes > Animals > other Protostomes > Ribbon worms)
The steps and any description are KEGG's general ones. This genome's genes are matched to them by orthology.
Class: Cellular Processes > Cell motility

[Genes]
135485628: cytoplasmic dynein 1 heavy chain 1-like isoform X1 [K10413]
135494164: cytoplasmic dynein 2 heavy chain 1-like [K10414]
135497625: cytoplasmic dynein 1 intermediate chain 2-like isoform X1 [K10415]
135496367: cytoplasmic dynein 1 light intermediate chain 2-like isoform X1 [K10416]
135485072: cytoplasmic dynein 2 light intermediate chain 1-like [K10417]
135483073: dynein light chain LC6, flagellar outer arm-like [K10418]
135500507: dynein light chain 2, cytoplasmic-like [K10418]
135496111: dynein light chain roadblock-type 2-like [K10419]
135488026: dynein light chain Tctex-type 1 isoform X1 [K10420]
135484255: dynein light chain Tctex-type 5-like [K25420]
135486213: dynein light chain Tctex-type 5-like [K25420]
135488274: dynein light chain Tctex-type 5-like isoform X1 [K25420]
135498637: dynein light chain Tctex-type 5-B-like [K25420]
135486209: dynein light chain Tctex-type 5-B-like isoform X1 [K25421]
135486400: dynein light chain Tctex-type 5-A-like [K25421]
135486837: dynein light chain Tctex-type 5-B-like [K25421]
135486985: dynein light chain Tctex-type 5-B-like isoform X1 [K25421]
135495324: dynein light chain Tctex-type 5-like [K25421]
135482767: dynein axonemal heavy chain 10-like isoform X1 [K10408]
135484490: dynein axonemal heavy chain 6-like isoform X1 [K10408]
135485244: dynein beta chain, ciliary-like [K10408]
135485939: dynein axonemal heavy chain 3-like [K10408]
135487455: dynein axonemal heavy chain 5-like isoform X1 [K10408]
135488454: dynein axonemal heavy chain 1-like isoform X1 [K10408]
135491469: dynein axonemal heavy chain 12-like isoform X1 [K10408]
135491518: dynein axonemal heavy chain 3-like isoform X1 [K10408]
135495134: dynein axonemal heavy chain 2-like isoform X1 [K10408]
135495525: dynein axonemal heavy chain 5-like isoform X1 [K10408]
135498809: dynein axonemal heavy chain 6-like [K10408]
135499781: dynein axonemal heavy chain 7-like [K10408]
135502582: dynein axonemal heavy chain 8-like [K10408]
135482431: dynein intermediate chain 2, ciliary-like isoform X1 [K10409]
135485925: dynein intermediate chain 3, ciliary-like [K11143]
135487218: dynein axonemal intermediate chain 3-like [K24722]
135486885: dynein axonemal intermediate chain 4-like isoform X1 [K24723]
135502963: 33 kDa inner dynein arm light chain, axonemal [K10410]
135484688: dynein axonemal light chain 1-like [K10411]
135498455: dynein axonemal light chain 4-like [K10412]
135489890: dynactin subunit 1-like isoform X1 [K04648]
135500061: dynactin subunit 2-like [K10424]
135483455: dynactin subunit 3-like [K10425]
135491397: dynactin subunit 4-like isoform X1 [K10426]
135488188: dynactin subunit 5 [K10427]
135498778: dynactin subunit 6-like [K10428]
135488927: alpha-centractin [K16575]
135483632: actin-related protein 10-like [K16576]
135490823: F-actin-capping protein subunit alpha-like [K10364]
135497339: F-actin-capping protein subunit beta-like isoform X1 [K10365]
135482567: BICD family-like cargo adapter 1 isoform X1 [K16756]
135486713: protein Hook homolog 3-like [K16536]
135482863: tubulin alpha-1A chain-like [K07374]
135482864: tubulin alpha-1A chain-like [K07374]
135485483: tubulin alpha-1A chain-like [K07374]
135487734: LOW QUALITY PROTEIN: uncharacterized protein LOC135487734 [K07374]
135488236: tubulin alpha-1A chain-like [K07374]
135488434: tubulin alpha-2/alpha-4 chain [K07374]
135488476: tubulin alpha chain-like [K07374]
135488641: tubulin alpha chain-like [K07374]
135491654: tubulin alpha-8 chain-like isoform X1 [K07374]
135500019: tubulin alpha-1A chain-like [K07374]
135500234: tubulin alpha-1A chain isoform X1 [K07374]
135502697: tubulin alpha chain-like [K07374]
135503491: tubulin alpha-1 chain-like [K07374]
135503492: tubulin alpha chain-like [K07374]
135484383: tubulin beta-4B chain-like [K07375]
135484384: tubulin beta-4B chain-like [K07375]
135484385: tubulin beta-4B chain-like [K07375]
135484387: tubulin beta-4B chain-like [K07375]
135487793: tubulin beta-4B chain-like [K07375]
135488012: tubulin beta-4B chain-like [K07375]
135488203: tubulin beta-4B chain [K07375]
135488287: tubulin beta-4B chain-like [K07375]
135488299: tubulin beta-4B chain-like [K07375]
135493136: tubulin beta chain-like [K07375]
135495561: tubulin beta chain [K07375]
135495635: tubulin beta chain-like [K07375]
135499757: tubulin beta chain-like [K07375]
135499841: tubulin beta chain-like [K07375]
135500218: tubulin gamma-1 chain [K10389]
135482732: tubulin delta chain-like [K10390]
135502930: tubulin epsilon chain-like [K10391]
135500876: kinesin heavy chain-like isoform X1 [K10396; EC 5.6.1.3]
135484440: kinesin light chain-like isoform X1 [K10407]
135493283: kinesin-like protein KIF3A isoform X1 [K10394]
135491962: kinesin-II 95 kDa subunit-like [K20196]
135501242: kinesin-associated protein 3-like isoform X1 [K25388]
135492061: kinesin-like protein KIF17 isoform X1 [K20198]
135497302: kinesin-like protein unc-104 isoform X1 [K10392]
135502696: kinesin-like protein KIF13A isoform X1 [K17914]
135501775: kinesin-like protein KIF14 [K17915]
135485564: kinesin-like protein KIF16B isoform X1 [K17916]
135501029: chromosome-associated kinesin KIF4A-like [K10395]
135492365: kinesin-like protein KIF21A isoform X1 [K24185]
135492313: kinesin-like protein KIF27 isoform X1 [K24186]
135489589: kinesin-like protein KIF11-A [K10398]
135498744: kinesin-like protein KIF23 isoform X1 [K17387]
135493013: kinesin-like protein KIF18A [K10401]
135496076: kinesin-like protein KIF19 isoform X1 [K26157]
135484193: kinesin-like protein KIF6 [K10397]
135500022: kinesin-like protein KIF9 [K10397]
135483813: kinesin-like protein KIF22 [K10403]
135496029: kinesin-like protein KIF15 [K10400]
135486665: kinesin-like protein KIF2A isoform X1 [K10393]
135492289: carboxy-terminal kinesin 2-like [K10405; EC 5.6.1.4]
135495681: kinesin-like protein KIFC3 isoform X1 [K10406]
135488070: kinesin-like protein KIF25 [K18627]
135483410: unconventional myosin-Ie-like isoform X1 [K10356]
135497797: unconventional myosin-Ia-like [K10356]
135500291: unconventional myosin-Id-like [K10356]
135499917: myosin-IIIa-like isoform X1 [K08834; EC 2.7.11.1]
135499239: unconventional myosin-Va-like isoform X1 [K10357]
135488787: unconventional myosin-VI-like isoform X1 [K10358]
135495057: myosin-VIIa-like isoform X1 [K10359]
135501097: unconventional myosin-IXAa-like isoform X1 [K10360]
135488165: unconventional myosin-XV-like isoform X1 [K10361]
135494247: unconventional myosin-XVI-like isoform X1 [K17481]
135482533: unconventional myosin-XVIIIa-like isoform X1 [K10362]
135482463: unconventional myosin-XIX-like isoform X1 [K25838]
135484186: myosin heavy chain, striated muscle-like isoform X1 [K17751]
135489711: myosin-10-like isoform X1 [K10352]
135498101: myosin-2 essential light chain-like [K12751]
135486109: myosin regulatory light chain sqh-like [K12755]
135488969: myosin regulatory light chain, smooth muscle-like isoform X1 [K12757]
135502943: myosin regulatory light chain 12B-like [K12757]
135498829: actin, clone 302-like [K12314]
135484479: actin-2 [K05692]
135485182: actin-57B-like [K05692]
135487102: actin, non-muscle 6.2-like [K05692]
135488985: actin CyI, cytoplasmic-like [K05692]
135489178: actin, cytoskeletal 1A [K05692]
135489188: actin, cytoplasmic [K05692]
135493287: actin, cytoplasmic 2-like [K05692]
135493292: actin-2-like isoform X1 [K05692]
135494410: actin-1 [K05692]
135497108: actin, cytoplasmic-like [K05692]
135485393: calcium-binding protein 1-like [K12042]
135491947: troponin T-like isoform X1 [K12046]
135482699: tropomyosin, smooth muscle/fibroblast CTM1-like isoform X1 [K10373]
